# Monobactam biosynthesis - Streptomyces albus
KEGG pathway sals00261
Organism: Streptomyces albus (Prokaryotes > Bacteria > Actinomycetota > Streptomyces)
The steps and any description are KEGG's general ones. This genome's genes are matched to them by orthology.
Class: Metabolism > Biosynthesis of other secondary metabolites

Reactions
  L-4-Hydroxyphenylglycine + L-Arginine + L-Serine => Nocardicin G. 5 ATP + 3 L-4-Hydroxyphenylglycine + L-Arginine + L-Serine + H2O <=> 5 AMP + 5 Diphosphate + Nocardicin G + L-4-Hydroxyphenylglycyl-L-arginine (R10880). Catalysed by MbtH protein: SLNWT_0197, SLNWT_1134, SLNWT_7005.
  L-Aspartate => 4-Phospho-L-aspartate. ATP + L-Aspartate <=> ADP + 4-Phospho-L-aspartate (R00480, EC 2.7.2.4). Catalysed by aspartate kinase: SLNWT_3112.
  Sulfate => Adenylyl sulfate. ATP + Sulfate <=> Diphosphate + Adenylyl sulfate (R00529, EC 2.7.7.4). Catalysed by sulfate adenylyltransferase subunit 1: SLNWT_0748; sulfate adenylyltransferase subunit 2: SLNWT_0747.
  Pyruvate + L-Aspartate 4-semialdehyde => (2S,4S)-4-Hydroxy-2,3,4,5-tetrahydrodipicolinate. L-Aspartate 4-semialdehyde + Pyruvate <=> (2S,4S)-4-Hydroxy-2,3,4,5-tetrahydrodipicolinate + H2O (R10147, EC 4.3.3.7). Catalysed by 4-hydroxy-tetrahydrodipicolinate synthase: SLNWT_1542, SLNWT_5352, SLNWT_5990.
  (2S,4S)-4-Hydroxy-2,3,4,5-tetrahydrodipicolinate => 2,3,4,5-Tetrahydrodipicolinate. 2,3,4,5-Tetrahydrodipicolinate + NAD+ + H2O <=> (2S,4S)-4-Hydroxy-2,3,4,5-tetrahydrodipicolinate + NADH + H+ (R04198, EC 1.17.1.8). Catalysed by 4-hydroxy-tetrahydrodipicolinate reductase: SLNWT_1548.
  (2S,4S)-4-Hydroxy-2,3,4,5-tetrahydrodipicolinate => 2,3,4,5-Tetrahydrodipicolinate. 2,3,4,5-Tetrahydrodipicolinate + NADP+ + H2O <=> (2S,4S)-4-Hydroxy-2,3,4,5-tetrahydrodipicolinate + NADPH + H+ (R04199, EC 1.17.1.8). Catalysed by 4-hydroxy-tetrahydrodipicolinate reductase: SLNWT_1548.
  L-Tyrosine + 4-Hydroxyphenylglyoxylate => L-4-Hydroxyphenylglycine + 3-(4-Hydroxyphenyl)pyruvate. 4-Hydroxyphenylglyoxylate + L-Tyrosine <=> L-4-Hydroxyphenylglycine + 3-(4-Hydroxyphenyl)pyruvate (R06626, EC 2.6.1.103). Catalysed by (S)-3,5-dihydroxyphenylglycine transaminase: SLNWT_0925.

Other genes on the map
  SLNWT_3111: aspartate-semialdehyde dehydrogenase [K00133; EC 1.2.1.11]
  SLNWT_5233: aspartate-semialdehyde dehydrogenase [K00133; EC 1.2.1.11]
